alpha-Linolenic acid metabolism in Gordonia sp. KTR9
Subsystem of Path2Models BMID000000142228, a genome-scale metabolic model of Gordonia sp. KTR9. It holds 3 reactions and 1 gene.
The model assigns no subsystems; reactions are grouped by the KEGG pathway of their KEGG reaction, so a group may be only a fragment of its pathway. Arrows are two-way because the pipeline did not curate directions.

reaction | equation | compartment | EC | gene rule | PMID
MNXR60557_i: R07896 | FADH2 + OPC4-trans-2-enoyl-CoA <=> OPC4-CoA + FAD | intracellular | 1.3.3.6 | KTR9_0919 | -
MNXR60556_i: R07892 | FADH2 + OPC6-trans-2-enoyl-CoA <=> OPC6-CoA + FAD | intracellular | 1.3.3.6 | KTR9_0919 | -
MNXR60555_i: R07888 | FADH2 + OPC8-trans-2-enoyl-CoA <=> OPC8-CoA + FAD | intracellular | 1.3.3.6 | KTR9_0919 | -